Organism: Roseisalinus antarcticus. Proteins placed by automatic annotation (unreviewed entries).

Sub-pathway: IMP from 5-formamido-1-(5-phospho-D-ribosyl)imidazole-4-carboxamide
Step 1 of 1: IMP cyclohydrolase (EC 3.5.4.10); phosphoribosylaminoimidazolecarboxamide formyltransferase (EC 2.1.2.3). Genes: purH (ROA7023_01775, A0A1Y5SRA6)
  IMP + H2O = 5-formamido-1-(5-phospho-D-ribosyl)imidazole-4-carboxamide [RHEA:18445]
  (6R)-10-formyltetrahydrofolate + 5-amino-1-(5-phospho-beta-D-ribosyl)imidazole-4-carboxamide = 5-formamido-1-(5-phospho-D-ribosyl)imidazole-4-carboxamide + (6S)-5,6,7,8-tetrahydrofolate [RHEA:22192]

Sub-pathway: N(1)-(5-phospho-D-ribosyl)glycinamide from 5-phospho-alpha-D-ribose 1-diphosphate
Step 1 of 2: amidophosphoribosyltransferase (EC 2.4.2.14). Genes: purF (ROA7023_02047, A0A1Y5SY90)
  5-phospho-beta-D-ribosylamine + L-glutamate + diphosphate = 5-phospho-alpha-D-ribose 1-diphosphate + L-glutamine + H2O [RHEA:14905]
Step 2 of 2: phosphoribosylamine--glycine ligase (EC 6.3.4.13). Genes: purD (ROA7023_03145, A0A1Y5TKI6)
  5-phospho-beta-D-ribosylamine + glycine + ATP = N(1)-(5-phospho-beta-D-ribosyl)glycinamide + ADP + phosphate + H(+) [RHEA:17453]

Sub-pathway: N(2)-formyl-N(1)-(5-phospho-D-ribosyl)glycinamide from N(1)-(5-phospho-D-ribosyl)glycinamide (10-formyl THF route)
Step 1 of 1: phosphoribosylglycinamide formyltransferase 1 (EC 2.1.2.2). Genes: purN (ROA7023_03516, A0A1Y5TYE7)
  N(1)-(5-phospho-beta-D-ribosyl)glycinamide + (6R)-10-formyltetrahydrofolate = N(2)-formyl-N(1)-(5-phospho-beta-D-ribosyl)glycinamide + (6S)-5,6,7,8-tetrahydrofolate + H(+) [RHEA:15053]

Sub-pathway: 5-amino-1-(5-phospho-D-ribosyl)imidazole from N(2)-formyl-N(1)-(5-phospho-D-ribosyl)glycinamide
Step 1 of 2: phosphoribosylformylglycinamidine synthase (EC 6.3.5.3). Genes: purL (ROA7023_00287, A0A1Y5RFR0), purS (ROA7023_03528, A0A1Y5TSY3)
  N(2)-formyl-N(1)-(5-phospho-beta-D-ribosyl)glycinamide + L-glutamine + ATP + H2O = 2-formamido-N(1)-(5-O-phospho-beta-D-ribosyl)acetamidine + L-glutamate + ADP + phosphate + H(+) [RHEA:17129]
Step 1 of 2: phosphoribosylformylglycinamidine synthase (EC 6.3.5.3); glutaminase (EC 3.5.1.2). Genes: purQ (ROA7023_03531, A0A1Y5TW26)
  N(2)-formyl-N(1)-(5-phospho-beta-D-ribosyl)glycinamide + L-glutamine + ATP + H2O = 2-formamido-N(1)-(5-O-phospho-beta-D-ribosyl)acetamidine + L-glutamate + ADP + phosphate + H(+) [RHEA:17129]
  L-glutamine + H2O = L-glutamate + NH4(+) [RHEA:15889]
Step 2 of 2: phosphoribosylformylglycinamidine cyclo-ligase (EC 6.3.3.1). Genes: purM (ROA7023_03515, A0A1Y5TVX9)
  2-formamido-N(1)-(5-O-phospho-beta-D-ribosyl)acetamidine + ATP = 5-amino-1-(5-phospho-beta-D-ribosyl)imidazole + ADP + phosphate + H(+) [RHEA:23032]

Sub-pathway: 5-amino-1-(5-phospho-D-ribosyl)imidazole-4-carboxylate from 5-amino-1-(5-phospho-D-ribosyl)imidazole (N5-CAIR route)
Step 1 of 2: 5-(carboxyamino)imidazole ribonucleotide synthase (EC 6.3.4.18). Genes: purK (ROA7023_03588, A0A1Y5TU12)
  5-amino-1-(5-phospho-beta-D-ribosyl)imidazole + hydrogencarbonate + ATP = 5-carboxyamino-1-(5-phospho-D-ribosyl)imidazole + ADP + phosphate + 2 H(+) [RHEA:19317]
Step 2 of 2: 5-(carboxyamino)imidazole ribonucleotide mutase (EC 5.4.99.18). Genes: purE (ROA7023_03589, A0A1Y5TTM7)
  5-carboxyamino-1-(5-phospho-D-ribosyl)imidazole + H(+) = 5-amino-1-(5-phospho-D-ribosyl)imidazole-4-carboxylate [RHEA:13193]

Sub-pathway: 5-amino-1-(5-phospho-D-ribosyl)imidazole-4-carboxamide from 5-amino-1-(5-phospho-D-ribosyl)imidazole-4-carboxylate
Step 1 of 2: phosphoribosylaminoimidazolesuccinocarboxamide synthase (EC 6.3.2.6). Genes: purC (ROA7023_03527, A0A1Y5TYZ2)
  5-amino-1-(5-phospho-D-ribosyl)imidazole-4-carboxylate + L-aspartate + ATP = (2S)-2-[5-amino-1-(5-phospho-beta-D-ribosyl)imidazole-4-carboxamido]succinate + ADP + phosphate + 2 H(+) [RHEA:22628]
Step 2 of 2: adenylosuccinate lyase (EC 4.3.2.2). Genes: purB (ROA7023_02479, A0A1Y5T3E6)
  N(6)-(1,2-dicarboxyethyl)-AMP = fumarate + AMP [RHEA:16853]
  (2S)-2-[5-amino-1-(5-phospho-beta-D-ribosyl)imidazole-4-carboxamido]succinate = 5-amino-1-(5-phospho-beta-D-ribosyl)imidazole-4-carboxamide + fumarate [RHEA:23920]

Sub-pathway: formate from 10-formyl-5,6,7,8-tetrahydrofolate
Step 1 of 1: formyltetrahydrofolate deformylase (EC 3.5.1.10). Genes: purU (ROA7023_01186, A0A1Y5S7B9)
  (6R)-10-formyltetrahydrofolate + H2O = (6S)-5,6,7,8-tetrahydrofolate + formate + H(+) [RHEA:19833]

Pathway: IMP biosynthesis via de novo pathway (purine metabolism) in Roseisalinus antarcticus.
